# Peptidoglycan biosynthesis - Methylocystis bryophila
KEGG pathway mbry00550
Organism: Methylocystis bryophila (Prokaryotes > Bacteria > Alphaproteobacteria > Methylocystis)
Derived from the reference map by orthology, which does not show that the pathway is active here.
Class: Metabolism > Glycan biosynthesis and metabolism

[Reactions]
  UDP-N-acetyl-alpha-D-glucosamine => UDP-N-acetyl-3-(1-carboxyvinyl)-D-glucosamine. Phosphoenolpyruvate + UDP-N-acetyl-alpha-D-glucosamine <=> UDP-N-acetyl-3-(1-carboxyvinyl)-D-glucosamine + Orthophosphate (R00660, EC 2.5.1.7). Catalysed by UDP-N-acetylglucosamine 1-carboxyvinyltransferase: B1812_20265.
  UDP-N-acetyl-3-(1-carboxyvinyl)-D-glucosamine => UDP-N-acetylmuramate. UDP-N-acetylmuramate + NAD+ <=> UDP-N-acetyl-3-(1-carboxyvinyl)-D-glucosamine + NADH + H+ (R03191, EC 1.3.1.98). Catalysed by UDP-N-acetylmuramate dehydrogenase: B1812_11755.
  UDP-N-acetylmuramate => UDP-N-acetylmuramoyl-L-alanine. ATP + UDP-N-acetylmuramate + L-Alanine <=> ADP + Orthophosphate + UDP-N-acetylmuramoyl-L-alanine (R03193, EC 6.3.2.8). Catalysed by UDP-N-acetylmuramate--alanine ligase: B1812_11725.
  UDP-N-acetylmuramoyl-L-alanine => UDP-N-acetylmuramoyl-L-alanyl-D-glutamate. ATP + UDP-N-acetylmuramoyl-L-alanine + D-Glutamate <=> ADP + Orthophosphate + UDP-N-acetylmuramoyl-L-alanyl-D-glutamate (R02783, EC 6.3.2.9). Catalysed by UDP-N-acetylmuramoylalanine--D-glutamate ligase: B1812_11710.
  UDP-N-acetylmuramoyl-L-alanyl-gamma-D-glutamyl-L-lysine + D-Alanyl-D-alanine => UDPMurNAc(oyl-L-Ala-D-gamma-Glu-L-Lys-D-Ala-D-Ala). ATP + UDP-N-acetylmuramoyl-L-alanyl-gamma-D-glutamyl-L-lysine + D-Alanyl-D-alanine <=> ADP + Orthophosphate + UDPMurNAc(oyl-L-Ala-D-gamma-Glu-L-Lys-D-Ala-D-Ala) (R04573, EC 6.3.2.10). Catalysed by UDP-N-acetylmuramoyl-tripeptide--D-alanyl-D-alanine ligase: B1812_11700.
  UDPMurNAc(oyl-L-Ala-D-gamma-Glu-L-Lys-D-Ala-D-Ala) + di-trans,poly-cis-Undecaprenyl phosphate => MurAc(oyl-L-Ala-D-gamma-Glu-L-Lys-D-Ala-D-Ala)-diphospho-undecaprenol. UDPMurNAc(oyl-L-Ala-D-gamma-Glu-L-Lys-D-Ala-D-Ala) + di-trans,poly-cis-Undecaprenyl phosphate <=> UMP + MurAc(oyl-L-Ala-D-gamma-Glu-L-Lys-D-Ala-D-Ala)-diphospho-undecaprenol (R05629, EC 2.7.8.13). Catalysed by phospho-N-acetylmuramoyl-pentapeptide-transferase: B1812_11705.
  MurAc(oyl-L-Ala-D-gamma-Glu-L-Lys-D-Ala-D-Ala)-diphospho-undecaprenol => Undecaprenyl-diphospho-N-acetylmuramoyl-(N-acetylglucosamine)-L-alanyl-gamma-D-glutamyl-L-lysyl-D-alanyl-D-alanine. MurAc(oyl-L-Ala-D-gamma-Glu-L-Lys-D-Ala-D-Ala)-diphospho-undecaprenol + UDP-N-acetyl-alpha-D-glucosamine <=> Undecaprenyl-diphospho-N-acetylmuramoyl-(N-acetylglucosamine)-L-alanyl-gamma-D-glutamyl-L-lysyl-D-alanyl-D-alanine + UDP (R05662, EC 2.4.1.227). Catalysed by UDP-N-acetylglucosamine--N-acetylmuramyl-(pentapeptide) pyrophosphoryl-undecaprenol N-acetylglucosamine transferase: B1812_11720.
  UDP-N-acetylmuramoyl-L-alanyl-D-glutamate => UDP-N-acetylmuramoyl-L-alanyl-gamma-D-glutamyl-meso-2,6-diaminopimelate. ATP + UDP-N-acetylmuramoyl-L-alanyl-D-glutamate + meso-2,6-Diaminoheptanedioate <=> ADP + Orthophosphate + UDP-N-acetylmuramoyl-L-alanyl-gamma-D-glutamyl-meso-2,6-diaminopimelate (R02788, EC 6.3.2.13). Catalysed by UDP-N-acetylmuramoyl-L-alanyl-D-glutamate--2,6-diaminopimelate ligase: B1812_11695.
  UDP-N-acetylmuramoyl-L-alanyl-gamma-D-glutamyl-meso-2,6-diaminopimelate + D-Alanyl-D-alanine => UDP-N-acetylmuramoyl-L-alanyl-D-glutamyl-6-carboxy-L-lysyl-D-alanyl-D-alanine. ATP + UDP-N-acetylmuramoyl-L-alanyl-gamma-D-glutamyl-meso-2,6-diaminopimelate + D-Alanyl-D-alanine <=> ADP + Orthophosphate + UDP-N-acetylmuramoyl-L-alanyl-D-glutamyl-6-carboxy-L-lysyl-D-alanyl-D-alanine (R04617, EC 6.3.2.10). Catalysed by UDP-N-acetylmuramoyl-tripeptide--D-alanyl-D-alanine ligase: B1812_11700.
  UDP-N-acetylmuramoyl-L-alanyl-D-glutamyl-6-carboxy-L-lysyl-D-alanyl-D-alanine + di-trans,poly-cis-Undecaprenyl phosphate => Undecaprenyl-diphospho-N-acetylmuramoyl-L-alanyl-D-glutamyl-meso-2,6-diaminopimeloyl-D-alanyl-D-alanine. UDP-N-acetylmuramoyl-L-alanyl-D-glutamyl-6-carboxy-L-lysyl-D-alanyl-D-alanine + di-trans,poly-cis-Undecaprenyl phosphate <=> UMP + Undecaprenyl-diphospho-N-acetylmuramoyl-L-alanyl-D-glutamyl-meso-2,6-diaminopimeloyl-D-alanyl-D-alanine (R05630, EC 2.7.8.13). Catalysed by phospho-N-acetylmuramoyl-pentapeptide-transferase: B1812_11705.
  Undecaprenyl-diphospho-N-acetylmuramoyl-L-alanyl-D-glutamyl-meso-2,6-diaminopimeloyl-D-alanyl-D-alanine => Undecaprenyl-diphospho-N-acetylmuramoyl-(N-acetylglucosamine)-L-alanyl-D-glutamyl-meso-2,6-diaminopimeloyl-D-alanyl-D-alanine. Undecaprenyl-diphospho-N-acetylmuramoyl-L-alanyl-D-glutamyl-meso-2,6-diaminopimeloyl-D-alanyl-D-alanine + UDP-N-acetyl-alpha-D-glucosamine <=> Undecaprenyl-diphospho-N-acetylmuramoyl-(N-acetylglucosamine)-L-alanyl-D-glutamyl-meso-2,6-diaminopimeloyl-D-alanyl-D-alanine + UDP (R05032, EC 2.4.1.227). Catalysed by UDP-N-acetylglucosamine--N-acetylmuramyl-(pentapeptide) pyrophosphoryl-undecaprenol N-acetylglucosamine transferase: B1812_11720.
  UDP-N-acetylmuramoyl-L-alanine => UDP-N-acetyl-alpha-D-muramoyl-L-alanyl-L-glutamate. ATP + UDP-N-acetylmuramoyl-L-alanine + L-Glutamate <=> ADP + Orthophosphate + UDP-N-acetyl-alpha-D-muramoyl-L-alanyl-L-glutamate (R12272, EC 6.3.2.53). Catalysed by UDP-N-acetylmuramoyl-L-alanine---L-glutamate ligase: B1812_02585.
  UDP-N-acetyl-alpha-D-muramoyl-L-alanyl-L-glutamate => UDP-N-acetylmuramoyl-L-alanyl-D-glutamate. ATP + UDP-N-acetyl-alpha-D-muramoyl-L-alanyl-L-glutamate + H2O <=> AMP + Diphosphate + UDP-N-acetylmuramoyl-L-alanyl-D-glutamate (R12271, EC 5.1.1.23). Catalysed by UDP-N-acetyl-alpha-D-muramoyl-L-alanyl-L-glutamate epimerase: B1812_02580.
  UDP-N-acetyl-3-(1-carboxyvinyl)-D-glucosamine => UDP-N-acetylmuramate. UDP-N-acetylmuramate + NADP+ <=> UDP-N-acetyl-3-(1-carboxyvinyl)-D-glucosamine + NADPH + H+ (R03192, EC 1.3.1.98). Catalysed by UDP-N-acetylmuramate dehydrogenase: B1812_11755.
  D-Alanine <=> D-Alanyl-D-alanine. ATP + 2 D-Alanine <=> ADP + Orthophosphate + D-Alanyl-D-alanine (R01150, EC 6.3.2.4). Catalysed by D-alanine-D-alanine ligase: B1812_00890.
  trans,trans-Farnesyl diphosphate => di-trans,poly-cis-Undecaprenyl diphosphate. trans,trans-Farnesyl diphosphate + 8 Isopentenyl diphosphate <=> di-trans,poly-cis-Undecaprenyl diphosphate + 8 Diphosphate (R06447, EC 2.5.1.31). Catalysed by undecaprenyl diphosphate synthase: B1812_20425.
  di-trans,poly-cis-Undecaprenyl diphosphate => di-trans,poly-cis-Undecaprenyl phosphate. di-trans,poly-cis-Undecaprenyl diphosphate + H2O <=> di-trans,poly-cis-Undecaprenyl phosphate + Orthophosphate (R05627, EC 3.6.1.27). Catalysed by undecaprenyl-diphosphatase: B1812_04965.

[Other genes on the map]
  B1812_05135: penicillin-binding protein [K05366; EC 2.4.99.28, 3.4.16.4]
  B1812_18755: penicillin-binding protein [K05366; EC 2.4.99.28, 3.4.16.4]
  B1812_19560: penicillin-binding protein [K05366; EC 2.4.99.28, 3.4.16.4]
  B1812_17020: glycosyl transferase [K05367; EC 2.4.99.28]
  B1812_11690: penicillin-binding protein [K03587; EC 3.4.16.4]
  B1812_19835: hypothetical protein [K07258; EC 3.4.16.4]
  B1812_21240: D-alanyl-D-alanine carboxypeptidase [K07258; EC 3.4.16.4]
